L-threonine degradation via propanoate pathway in Acetobacter pasteurianus NBRC 3278

Class: Amino-acid degradation. Proteins placed by automatic annotation (unreviewed entries).

Sub-pathway: propanoate from L-threonine
Step 1 of 4: threonine ammonia-lyase (EC 4.3.1.19); L-serine ammonia-lyase (EC 4.3.1.17). Genes: NBRC3278_0925 (A0A401X215)
  L-threonine = 2-oxobutanoate + NH4(+) [RHEA:22108]
  L-serine = pyruvate + NH4(+) [RHEA:19169]
